Organism: Leptospira idonii. Proteins placed by automatic annotation (unreviewed entries).

Sub-pathway: dUMP from dCTP (dUTP route)
Step 2 of 2: dUTP diphosphatase (EC 3.6.1.23). Genes: dut (EHS15_09335, A0A4V3JXZ9)
  dUTP + H2O = dUMP + diphosphate + H(+) [RHEA:10248]

Pathway: dUMP biosynthesis (pyrimidine metabolism) in Leptospira idonii.
